Aminoacyl-tRNA biosynthesis - Glaesserella sp. 15-184
KEGG pathway gle00970
Organism: Glaesserella sp. 15-184 (Prokaryotes > Bacteria > other Gammaproteobacteria > Glaesserella)
Projected from a reference pathway through KEGG orthologs, so not all of it need apply to this organism.
Only part of this genome's gene assignments is listed here.
Class: Genetic Information Processing > Translation

[Reactions]
* L-Tyrosine => L-Tyrosyl-tRNA(Tyr). ATP + L-Tyrosine + tRNA(Tyr) <=> AMP + Diphosphate + L-Tyrosyl-tRNA(Tyr) (R02918, EC 6.1.1.1). Catalysed by tyrosyl-tRNA synthetase: CJD39_07210.
* L-Alanine => L-Alanyl-tRNA. ATP + L-Alanine + tRNA(Ala) <=> AMP + Diphosphate + L-Alanyl-tRNA (R03038, EC 6.1.1.7). Catalysed by alanyl-tRNA synthetase: CJD39_03555.
* L-Arginine => L-Arginyl-tRNA(Arg). ATP + L-Arginine + tRNA(Arg) <=> AMP + Diphosphate + L-Arginyl-tRNA(Arg) (R03646, EC 6.1.1.19). Catalysed by arginyl-tRNA synthetase: CJD39_07000.
* L-Asparagine => L-Asparaginyl-tRNA(Asn). ATP + L-Asparagine + tRNA(Asn) <=> AMP + Diphosphate + L-Asparaginyl-tRNA(Asn) (R03648, EC 6.1.1.22). Catalysed by asparaginyl-tRNA synthetase: CJD39_03340.
* L-Cysteine => L-Cysteinyl-tRNA(Cys). ATP + L-Cysteine + tRNA(Cys) <=> AMP + Diphosphate + L-Cysteinyl-tRNA(Cys) (R03650, EC 6.1.1.16). Catalysed by cysteinyl-tRNA synthetase: cysS (CJD39_02220).
* L-Glutamine => Glutaminyl-tRNA. ATP + L-Glutamine + tRNA(Gln) <=> AMP + Diphosphate + Glutaminyl-tRNA (R03652, EC 6.1.1.18). Catalysed by glutaminyl-tRNA synthetase: CJD39_03285.
* Glycine => Glycyl-tRNA(Gly). ATP + Glycine + tRNA(Gly) <=> AMP + Diphosphate + Glycyl-tRNA(Gly) (R03654, EC 6.1.1.14). Catalysed by glycyl-tRNA synthetase alpha chain: glyQ (CJD39_10930); glycyl-tRNA synthetase beta chain: CJD39_10955.
* L-Histidine => L-Histidyl-tRNA(His). ATP + L-Histidine + tRNA(His) <=> AMP + Diphosphate + L-Histidyl-tRNA(His) (R03655, EC 6.1.1.21). Catalysed by histidyl-tRNA synthetase: CJD39_05930.
* L-Isoleucine => L-Isoleucyl-tRNA(Ile). ATP + L-Isoleucine + tRNA(Ile) <=> AMP + Diphosphate + L-Isoleucyl-tRNA(Ile) (R03656, EC 6.1.1.5). Catalysed by isoleucyl-tRNA synthetase: CJD39_11095.
* L-Leucine => L-Leucyl-tRNA. ATP + L-Leucine + tRNA(Leu) <=> AMP + Diphosphate + L-Leucyl-tRNA (R03657, EC 6.1.1.4). Catalysed by leucyl-tRNA synthetase: leuS (CJD39_01225).
* L-Lysine => L-Lysyl-tRNA. ATP + L-Lysine + tRNA(Lys) <=> AMP + Diphosphate + L-Lysyl-tRNA (R03658, EC 6.1.1.6). Catalysed by lysyl-tRNA synthetase, class II: lysS (CJD39_03955).
* L-Methionine => L-Methionyl-tRNA. ATP + L-Methionine + tRNA(Met) <=> AMP + Diphosphate + L-Methionyl-tRNA (R03659, EC 6.1.1.10). Catalysed by methionyl-tRNA synthetase: metG (CJD39_06680).
* L-Methionyl-tRNA + 10-Formyltetrahydrofolate <=> Tetrahydrofolate + N-Formylmethionyl-tRNA (R03940, EC 2.1.2.9). Catalysed by methionyl-tRNA formyltransferase: CJD39_08340.
* L-Phenylalanine => L-Phenylalanyl-tRNA(Phe). ATP + L-Phenylalanine + tRNA(Phe) <=> AMP + Diphosphate + L-Phenylalanyl-tRNA(Phe) (R03660, EC 6.1.1.20). Catalysed by phenylalanyl-tRNA synthetase alpha chain: CJD39_03785; phenylalanyl-tRNA synthetase beta chain: CJD39_03780.
* L-Proline => L-Prolyl-tRNA(Pro). ATP + L-Proline + tRNA(Pro) <=> AMP + Diphosphate + L-Prolyl-tRNA(Pro) (R03661, EC 6.1.1.15). Catalysed by prolyl-tRNA synthetase: proS (CJD39_10705).
* L-Serine => L-Seryl-tRNA(Ser). ATP + L-Serine + tRNA(Ser) <=> AMP + Diphosphate + L-Seryl-tRNA(Ser) (R03662, EC 6.1.1.11). Catalysed by seryl-tRNA synthetase: CJD39_05555.
* L-Threonine => L-Threonyl-tRNA(Thr). ATP + L-Threonine + tRNA(Thr) <=> AMP + Diphosphate + L-Threonyl-tRNA(Thr) (R03663, EC 6.1.1.3). Catalysed by threonyl-tRNA synthetase: CJD39_01230.
* L-Tryptophan => L-Tryptophanyl-tRNA(Trp). ATP + L-Tryptophan + tRNA(Trp) <=> AMP + Diphosphate + L-Tryptophanyl-tRNA(Trp) (R03664, EC 6.1.1.2). Catalysed by tryptophanyl-tRNA synthetase: trpS (CJD39_08085).
* L-Valine => L-Valyl-tRNA(Val). ATP + L-Valine + tRNA(Val) <=> AMP + Diphosphate + L-Valyl-tRNA(Val) (R03665, EC 6.1.1.9). Catalysed by valyl-tRNA synthetase: CJD39_07705.
* L-Aspartate => L-Aspartyl-tRNA(Asp). tRNA(Asp) + L-Aspartate + ATP <=> L-Aspartyl-tRNA(Asp) + Diphosphate + AMP (R05577, EC 6.1.1.12). Catalysed by aspartyl-tRNA synthetase: aspS (CJD39_05015).
* L-Glutamate => L-Glutamyl-tRNA(Glu). tRNA(Glu) + L-Glutamate + ATP <=> L-Glutamyl-tRNA(Glu) + Diphosphate + AMP (R05578, EC 6.1.1.17). Catalysed by glutamyl-tRNA synthetase: CJD39_07470.
* L-Serine => L-Seryl-tRNA(Sec). ATP + L-Serine + tRNA(Sec) <=> AMP + Diphosphate + L-Seryl-tRNA(Sec) (R08218, EC 6.1.1.11). Catalysed by seryl-tRNA synthetase: CJD39_05555.
* L-Seryl-tRNA(Sec) => L-Selenocysteinyl-tRNA(Sec). L-Seryl-tRNA(Sec) + Selenophosphoric acid <=> L-Selenocysteinyl-tRNA(Sec) + Orthophosphate (R08219, EC 2.9.1.1). Catalysed by L-seryl-tRNA(Ser) seleniumtransferase: CJD39_08140.

[Other genes on the map]
* CJD39_01965: tRNA-Asn [K14220]
* CJD39_10080: tRNA-Glu [K14224]
* CJD39_11055: tRNA-Glu [K14224]
* CJD39_03745: tRNA-Met [K14230]
* CJD39_08220: tRNA-Tyr [K14236]
